Pathway: Polyketide sugar unit biosynthesis - Bifidobacterium fermentum
KEGG pathway bfk00523
Organism: Bifidobacterium fermentum (Prokaryotes > Bacteria > Actinomycetota > Bifidobacterium)
Genes are placed on KEGG's reference pathway by orthology. The organism may not use every step.
Class: Metabolism > Metabolism of terpenoids and polyketides

## dTDP-L-Rha biosynthesis, Glc-1P => dTDP-L-Rha (module M00793, complete in this genome)
Step 1: D-Glucose 1-phosphate => dTDP-glucose. dTTP + D-Glucose 1-phosphate <=> Diphosphate + dTDP-glucose (R02328, EC 2.7.7.24). Catalysed by glucose-1-phosphate thymidylyltransferase: rfbA (QN062_05280).
Step 2: dTDP-glucose => dTDP-4-oxo-6-deoxy-D-glucose. dTDP-glucose <=> dTDP-4-oxo-6-deoxy-D-glucose + H2O (R06513, EC 4.2.1.46). Catalysed by dTDP-glucose 4,6-dehydratase: rfbB (QN062_05315).
Step 3: dTDP-4-oxo-6-deoxy-D-glucose <=> dTDP-4-dehydro-beta-L-rhamnose (R06514, EC 5.1.3.13). Catalysed by dTDP-4-dehydrorhamnose 3,5-epimerase/reductase: QN062_05310.
Step 4: dTDP-4-dehydro-beta-L-rhamnose => dTDP-L-rhamnose. dTDP-L-rhamnose + NADP+ <=> dTDP-4-dehydro-beta-L-rhamnose + NADPH + H+ (R02777, EC 1.1.1.133). Catalysed by dTDP-4-dehydrorhamnose 3,5-epimerase/reductase: QN062_05310.

## Modules complete in this genome
* dTDP-L-Rha biosynthesis, Glc-1P => dTDP-L-Rha (M00793)
